Target: Lvrn
Organism: Rattus norvegicus (translated from human by orthology)
Evidence: text mining, prediction, high-throughput screens or automatic expansion of pathway diagrams; not curated as such by hand
Identifier: D3ZZW8

Text-mined or predicted regulation:
1. Transcription factors without a cited paper, each regulates transcription of Lvrn: Hes1 [ReMap, DoRothEA confidence D]